Pantothenate and CoA biosynthesis - Actinia tenebrosa (Australian red waratah sea anemone)
KEGG pathway aten00770
Organism: Actinia tenebrosa (Australian red waratah sea anemone) (Eukaryotes > Animals > other Eumetazoa > Cnidarians)
Genes are placed on KEGG's reference pathway by orthology. The organism may not use every step.
Class: Metabolism > Metabolism of cofactors and vitamins

Pyrimidine degradation, uracil => beta-alanine, thymine => 3-aminoisobutanoate (module M00046, complete in this genome):
Step 1: Uracil <=> 5,6-Dihydrouracil. 5,6-Dihydrouracil + NADP+ <=> Uracil + NADPH + H+ (R00978, EC 1.3.1.2). Catalysed by dihydropyrimidine dehydrogenase (NADP+): 116293513.
Step 2: 5,6-Dihydrouracil => 3-Ureidopropionate. 5,6-Dihydrouracil + H2O <=> 3-Ureidopropionate (R02269, EC 3.5.2.2). Catalysed by dihydropyrimidinase: 116307765.
Step 3: 3-Ureidopropionate => beta-Alanine. 3-Ureidopropionate + H2O <=> beta-Alanine + CO2 + Ammonia (R00905, EC 3.5.1.6). Catalysed by beta-ureidopropionase: 116289666.
Step 4: New starting compound: Thymine => (R)-5,6-Dihydrothymine. (R)-5,6-Dihydrothymine + NADP+ <=> Thymine + NADPH + H+ (R01415, EC 1.3.1.2). Catalysed by dihydropyrimidine dehydrogenase (NADP+): 116293513.
Step 5: (R)-5,6-Dihydrothymine => (R)-3-Ureidoisobutyrate. (R)-5,6-Dihydrothymine + H2O <=> (R)-3-Ureidoisobutyrate (R03055, EC 3.5.2.2). Catalysed by dihydropyrimidinase: 116307765.
Step 6: (R)-3-Ureidoisobutyrate => (R)-3-Amino-2-methylpropanoate. (R)-3-Ureidoisobutyrate + H2O <=> (R)-3-Amino-2-methylpropanoate + CO2 + Ammonia (R04666, EC 3.5.1.6). Catalysed by beta-ureidopropionase: 116289666.

Coenzyme A biosynthesis, pantothenate => CoA (module M00120, partly present):
Step 1: Pantothenate => D-4'-Phosphopantothenate. ATP + Pantothenate <=> ADP + D-4'-Phosphopantothenate (R03018, EC 2.7.1.33). Catalysed by type II pantothenate kinase: 116308494.
Step 2: D-4'-Phosphopantothenate => (R)-4'-Phosphopantothenoyl-L-cysteine. Reaction R04230 or R04231. No gene is listed for this step.
Step 3: (R)-4'-Phosphopantothenoyl-L-cysteine => Pantetheine 4'-phosphate. (R)-4'-Phosphopantothenoyl-L-cysteine <=> Pantetheine 4'-phosphate + CO2 (R03269, EC 4.1.1.36). Catalysed by phosphopantothenoylcysteine decarboxylase: 116290582.
Step 4: Pantetheine 4'-phosphate <=> Dephospho-CoA. ATP + Pantetheine 4'-phosphate <=> Diphosphate + Dephospho-CoA (R03035, EC 2.7.7.3). Catalysed by phosphopantetheine adenylyltransferase / dephospho-CoA kinase: 116286485.
Step 5: Dephospho-CoA => CoA. ATP + Dephospho-CoA <=> ADP + CoA (R00130, EC 2.7.1.24). Catalysed by dephospho-CoA kinase: 116300041; phosphopantetheine adenylyltransferase / dephospho-CoA kinase: 116286485.

Further reactions:
- L-Valine <=> 3-Methyl-2-oxobutanoic acid. L-Valine + 2-Oxoglutarate <=> 3-Methyl-2-oxobutanoic acid + L-Glutamate (R01214, EC 2.6.1.42). Catalysed by branched-chain amino acid aminotransferase: 116306378.
- 3-Aminopropanal => beta-Alanine. 3-Aminopropanal + NAD+ + H2O <=> beta-Alanine + NADH + H+ (R00904, EC 1.2.1.3). Catalysed by aldehyde dehydrogenase (NAD+): 116288039, 116289167, 116293681.
- Pantetheine 4'-phosphate <=> Dephospho-CoA. Dephospho-CoA + H2O <=> Pantetheine 4'-phosphate + AMP (R03036, EC 3.6.1.9). Catalysed by ectonucleotide pyrophosphatase/phosphodiesterase family member 1/3: 116288875.
- CoA + Apo-[acyl-carrier protein] => Acyl-carrier protein + Adenosine 3',5'-bisphosphate. CoA + Apo-[acyl-carrier protein] <=> Adenosine 3',5'-bisphosphate + Acyl-carrier protein (R01625, EC 2.7.8.-). Catalysed by 4'-phosphopantetheinyl transferase: 116304339.
- (R)-2,3-Dihydroxy-3-methylbutanoate => 3-Methyl-2-oxobutanoic acid. (R)-2,3-Dihydroxy-3-methylbutanoate <=> 3-Methyl-2-oxobutanoic acid + H2O (R04441, EC 4.2.1.9). Catalysed by dihydroxy-acid dehydratase: 116304635.
- Pantetheine => Pantetheine 4'-phosphate. ATP + Pantetheine <=> ADP + Pantetheine 4'-phosphate (R02971, EC 2.7.1.33). Catalysed by type II pantothenate kinase: 116308494.
- Pantetheine => Pantothenate. Pantetheine + H2O <=> Pantothenate + Cysteamine (R02973, EC 3.5.1.92). Catalysed by pantetheine hydrolase: 116300340, 116300841.
- N-((R)-Pantothenoyl)-L-cysteine => (R)-4'-Phosphopantothenoyl-L-cysteine. ATP + N-((R)-Pantothenoyl)-L-cysteine <=> ADP + (R)-4'-Phosphopantothenoyl-L-cysteine (R04391, EC 2.7.1.33). Catalysed by type II pantothenate kinase: 116308494.

Modules complete in this genome:
- Pyrimidine degradation, uracil => beta-alanine, thymine => 3-aminoisobutanoate (M00046)
